# Folate transport and metabolism - Streptomyces laculatispora
KEGG pathway slai04981
Organism: Streptomyces laculatispora (Prokaryotes > Bacteria > Actinomycetota > Streptomyces)
The steps and any description are KEGG's general ones. This genome's genes are matched to them by orthology.
Only part of this genome's gene assignments is listed here.
Class: Organismal Systems > Digestive system

Genes:
  mmuM (P8A22_08325): homocysteine S-methyltransferase [K00547; EC 2.1.1.10]
  metH (P8A22_31590): methionine synthase [K00548; EC 2.1.1.13]
  glyA (P8A22_11260): glycine hydroxymethyltransferase [K00600; EC 2.1.2.1]
  glyA (P8A22_11975): glycine hydroxymethyltransferase [K00600; EC 2.1.2.1]
